Purine catabolism in Ethanoligenens harbinense YUAN 3
Subsystem of AGORA2 Ethanoligenens harbinense YUAN 3, a genome-scale metabolic model of Ethanoligenens harbinense YUAN 3, version 2.01. It holds 8 reactions and 7 genes.

reaction | equation | compartment | EC | gene rule | PMID
5aizc decarboxylase | 5-amino-1-(5-phospho-D-ribosyl)imidazole-4-carboxylate + H+ => 5-amino-1-(5-phospho-D-ribosyl)imidazole + CO2 | cytosol | 4.1.1.21 | (unknown gene and ETHHA_RS00975) or ETHHA_RS00975 | -
5-Nucleotidase (IMP) | H2O + IMP => Inosine + phosphate | cytosol | 3.1.3.5, 3.1.3.99 | ETHHA_RS11605 or ETHHA_RS05070 | -
Purine-Nucleoside Phosphorylase (Inosine) | Inosine + phosphate <=> Hypoxanthine + alpha-D-Ribose 1-phosphate | cytosol | 2.4.2.1, 2.4.2.15 | ETHHA_RS05930 or ETHHA_RS01780 | -
Purine-Nucleoside Phosphorylase (Deoxyinosine) | Deoxyinosine + phosphate <=> 2-Deoxy-D-ribose 1-phosphate + Hypoxanthine | cytosol | 2.4.2.1, 2.4.2.4 | ETHHA_RS05930 or ETHHA_RS01780 | -
Purine-Nucleoside Phosphorylase (Deoxyadenosine) | 2-deoxyadenosine + phosphate <=> 2-Deoxy-D-ribose 1-phosphate + Adenine | cytosol | 2.4.2.1 | ETHHA_RS01780 or ETHHA_RS05930 | -
Purine-Nucleoside Phosphorylase (Deoxyguanosine) | Deoxyguanosine + phosphate <=> 2-Deoxy-D-ribose 1-phosphate + Guanine | cytosol | 2.4.2.1, 2.4.2.4 | ETHHA_RS01780 or ETHHA_RS05930 | -
Purine-Nucleoside Phosphorylase (Guanosine) | Guanosine + phosphate <=> Guanine + alpha-D-Ribose 1-phosphate | cytosol | 2.4.2.1, 2.4.2.15 | ETHHA_RS01780 or ETHHA_RS05930 | -
Xanthine phosphoribosyltransferase, reversible | Diphosphate + Xanthosine 5-phosphate <=> 5-Phospho-alpha-D-ribose 1-diphosphate + Xanthine | cytosol | 2.4.2.22, 2.4.2.8 | ETHHA_RS11510 or ETHHA_RS04235 | -